AGORA2 Campylobacter fetus subsp venerealis NCTC 10354: Methionine and cysteine metabolism
Organism: Campylobacter fetus subsp venerealis NCTC 10354
15 reactions and 17 genes.

reaction | equation | compartment | EC | gene rule | PMID
Adenosylhomocysteinase | S-Adenosyl-L-homocysteine + H2O ⇌ Adenosine + L-homocysteine | cytosol | 3.3.1.1 | CFV354_RS09210 or WP_002850816.1 | -
O-Acetyl-L-homoserine acetate-lyase | O-Acetyl-L-homoserine + Reduced thioredoxin + thiosulfate(2-) ⇌ Acetate + H+ + L-homocysteine + Sulfite + Oxidized thioredoxin | cytosol | 2.5.1.49 | CFV354_RS04895 | -
cysteine synthase (Thiosulfate) | O-Acetyl-L-serine + Reduced thioredoxin + thiosulfate(2-) ⇌ Acetate + L-cysteine + H+ + Sulfite + Oxidized thioredoxin | cytosol | 2.5.1.47 | CFV354_RS04905 | -
3-Mercaptopyruvate:Cyanide Sulfurtransferase | 3-mercaptopyruvate + Sulfite → Pyruvate + thiosulfate(2-) | cytosol | 2.8.1.2 | GZ985_RS00890 [WP_002848183.1] or CFV354_RS01190 or GZ985_RS00425 [WP_002848070.1] | -
L-methionine-S-oxide reductase, reversible | L-Methionine Sulfoxide + Reduced thioredoxin ⇌ H2O + L-methionine + Oxidized thioredoxin | cytosol | 1.8.4.13, 1.8.4.14 | CFV354_RS06805 | -
Methionine Adenosyltransferase | ATP + H2O + L-methionine → S-Adenosyl-L-methionine + phosphate + Diphosphate | cytosol | 2.5.1.6 | CFV354_RS03900 | -
S-adenosyl-L-methionine:S-adenosyl-L-methionine 3-amino-3-carboxypropyltransferase | 3 S-Adenosyl-L-methionine ⇌ 3 5-Methylthioadenosine + 4 H+ + Nicotianamine | cytosol | - | CFV354_RS04905 | -
Cystathionine Beta-Synthase | L-homocysteine + L-serine → L-cystathionine + H2O | cytosol | 4.2.1.22 | 983328.4.1056_5.peg | -
5 methyltetrahydropteroyltriglutamate homocysteine S methyltransferase | 5 Methyltetrahydropteroyltri L glutamate + L-homocysteine → L-methionine + Tetrahydropteroyltri L glutamate | cytosol | 2.1.1.14 | 983328.4.1011_18.peg or 983328.4.1012_18.peg | -
homoserine O-trans-acetylase | Acetyl-CoA + L-homoserine ⇌ O-Acetyl-L-homoserine + CoA | cytosol | 2.3.1.31 | 983328.4.729.peg | -
3-Mercaptopyruvate Sulfurtransferase | hydrogen cyanide + 3-mercaptopyruvate → H+ + Pyruvate + thiocyanate | cytosol | 2.8.1.2 | CFV354_RS01190 or GZ985_RS00890 [WP_002848183.1] or GZ985_RS00425 [WP_002848070.1] | -
S-ribosylhomocysteine cleavage enzyme | S-Ribosyl-L-homocysteine → 4,5-dihydroxy-2,3-pentanedione + L-homocysteine | cytosol | 4.4.1.21 | luxS [WP_002848106.1] or WP_046037338.1 or CFV354_RS00875 | -
Serine acetyltransferase (EC 2.3.1.30) | Acetyl-CoA + L-serine → O-Acetyl-L-serine + CoA | cytosol | 2.3.1.30 | 983328.4.1031_1.peg | -
cysteine synthase | O-Acetyl-L-serine + Hydrogen sulfide → Acetate + L-cysteine + H+ | cytosol | 2.5.1.47 | 983328.4.1056_5.peg | -
O-succinylhomoserine lyase (H2S), irreversible | Hydrogen sulfide + O-Succinyl-L-homoserine → H+ + L-homocysteine + Succinate | cytosol | 4.2.99.9 | CFV354_RS04895 | -

Genes: CFV354_RS09210, WP_002850816.1, CFV354_RS04895, CFV354_RS04905, 983328.4.1056_5.peg, GZ985_RS00890, CFV354_RS01190, GZ985_RS00425, 983328.4.729.peg, CFV354_RS03900, CFV354_RS06805, 983328.4.1011_18.peg, 983328.4.1012_18.peg, luxS, WP_046037338.1, CFV354_RS00875, 983328.4.1031_1.peg